Organism: Gossypium hirsutum
Source: MapMan bin assignment (PLAZA 5.0)

Genes assigned to this bin (10):
Gohir.A02G004500, Gohir.A03G062500, Gohir.A05G402300, Gohir.A07G053800, Gohir.A10G180600, Gohir.D02G004850, Gohir.D03G103600, Gohir.D04G013200, Gohir.D07G058200, Gohir.D10G187400

MapMan bin: Solute transport > carrier-mediated transport > APC superfamily > NCS-2 family > purine transporter (AZG)
Identifier: 24.2.3.3.1
Parent bin: Solute transport > carrier-mediated transport > APC superfamily > NCS-2 family
